DUMP biosynthesis in Photobacterium lipolyticum

Class: Pyrimidine metabolism. Proteins placed by automatic annotation (unreviewed entries).

Sub-pathway: dUMP from dCTP (dUTP route)
Step 2 of 2: dUTP diphosphatase (EC 3.6.1.23). Genes: dut (C9I89_11530, A0A2T3MYL3)
  dUTP + H2O = dUMP + diphosphate + H(+) [RHEA:10248]
